AMP biosynthesis via de novo pathway in Methanocorpusculum labreanum Z

Class: Purine metabolism. Proteins placed by automatic annotation (unreviewed entries).

Sub-pathway: AMP from IMP
Step 1 of 2: adenylosuccinate synthase (EC 6.3.4.4). Genes: purA (Mlab_0064, A2SPI6)
  IMP + L-aspartate + GTP = N(6)-(1,2-dicarboxyethyl)-AMP + GDP + phosphate + 2 H(+) [RHEA:15753]
Step 2 of 2: adenylosuccinate lyase (EC 4.3.2.2). Genes: Mlab_1121 (A2SSI4)
  (2S)-2-[5-amino-1-(5-phospho-beta-D-ribosyl)imidazole-4-carboxamido]succinate = 5-amino-1-(5-phospho-beta-D-ribosyl)imidazole-4-carboxamide + fumarate [RHEA:23920]
  N(6)-(1,2-dicarboxyethyl)-AMP = fumarate + AMP [RHEA:16853]
